Organism: Heterobasidion irregulare TC 32-1. Proteins placed by automatic annotation (unreviewed entries).

Sub-pathway: UDP-alpha-D-glucuronate from UDP-alpha-D-glucose
Step 1 of 1: UDP-glucose 6-dehydrogenase (EC 1.1.1.22). Genes: HETIRDRAFT_460547 (W4JVX5)
  UDP-alpha-D-glucose + 2 NAD(+) + H2O = UDP-alpha-D-glucuronate + 2 NADH + 3 H(+) [RHEA:23596]

Pathway: UDP-alpha-D-glucuronate biosynthesis (nucleotide-sugar biosynthesis) in Heterobasidion irregulare TC 32-1.
